External stimuli response > temperature > sensing and signalling > transcriptional coactivator (HEMERA)
Aegilops tauschii, MapMan bin assignment (PLAZA 5.0)

Identifier: 26.4.1.3
Parent bin: External stimuli response > temperature > sensing and signalling

Genes assigned to this bin (1):
- AET3Gv20715500
